Asparagine biosynthesis

Organism: Erythranthe guttata
Source: Plant Reactome R-MGU-1119553; GO: obsolete L-asparagine biosynthetic process from oxaloacetate (GO:0019266)

Inferred computationally, by protein orthology, from the curated rice pathway; names of forms and residue numbers follow that pathway's proteins.

Parent pathway: Amino acid biosynthesis

Steps (the source gives no order):

(1) Conversion of L-Glu to L-Asp
Equation: L-Glu + OA → L-Asp + 2OG
Takes place in: plastid stroma
Catalysed by: aspartate aminotransferase, L-aspartate:2-oxoglutarate transaminase activity (EC 2.6.1.1)
Where:
  L-Glu = L-glutamate(1-)
  OA = oxaloacetate(2-)
  L-Asp = L-aspartate(1-)
  2OG = 2-oxoglutarate(2-)
  aspartate aminotransferase = any of Homologues of aspartate aminotransferase, Migut.A00003.1, Homologues of Aminotransferase
  Homologues of aspartate aminotransferase = any of Migut.K00507.1, Migut.E01514.1
  Homologues of Aminotransferase = any of Migut.L00103.1, Migut.H02387.1
Follows, from another pathway: Asparaginase (in Asparagine degradation I)

(2) Formation of L-Asn catalyzed by asparagine synthase
Equation: L-Gln + L-Asp + ATP + H2O → PPi + L-Glu + L-Asn + AMP
Takes place in: cytosol
Catalysed by: asparagine synthetase, asparagine synthase (glutamine-hydrolyzing) activity (EC 6.3.5.4)
Where:
  L-Gln = L-glutamine zwitterion
  L-Asn = L-asparagine zwitterion
  asparagine synthetase = any of Migut.N00774.1, Migut.L01183.1
Follows, from another pathway: Aspartate aminotransferase (in Aspartate biosynthesis I)

(3) Formation of L-Asn catalyzed by aspartate-ammonia ligase
Equation: L-Asp + NH3 + ATP → PPi + L-Asn + AMP
Takes place in: cytosol
Catalysed by: Migut.N00774.1, aspartate-ammonia ligase activity (EC 6.3.1.1)

Participating genes (7): Migut.A00003.1, Migut.E01514.1, Migut.H02387.1, Migut.K00507.1, Migut.L00103.1, Migut.L01183.1, Migut.N00774.1